A KEGG organism pathway
Organism: Marinobacter nauticus ATCC 49840 (Prokaryotes > Bacteria > other Gammaproteobacteria > Marinobacter)
Derived from the reference map by orthology, which does not show that the pathway is active here.

Reaction sequence 1 (genes listed for only part of it):
1. GTP => Formamidopyrimidine nucleoside triphosphate. GTP + H2O <=> Formamidopyrimidine nucleoside triphosphate (R00428, EC 3.5.4.16). Catalysed by GTP cyclohydrolase IA: folE2 (MARHY3687).
2. Formamidopyrimidine nucleoside triphosphate => 2,5-Diaminopyrimidine nucleoside triphosphate. Formamidopyrimidine nucleoside triphosphate + H2O <=> 2,5-Diaminopyrimidine nucleoside triphosphate + Formate (R05046, EC 3.5.4.16). Catalysed by GTP cyclohydrolase IA: folE2.
3. 2,5-Diaminopyrimidine nucleoside triphosphate <=> 2,5-Diamino-6-(5'-triphosphoryl-3',4'-trihydroxy-2'-oxopentyl)-amino-4-oxopyrimidine (R05048, EC 3.5.4.16). Catalysed by GTP cyclohydrolase IA: folE2.
4. 2,5-Diamino-6-(5'-triphosphoryl-3',4'-trihydroxy-2'-oxopentyl)-amino-4-oxopyrimidine => 7,8-Dihydroneopterin 3'-triphosphate. 7,8-Dihydroneopterin 3'-triphosphate + H2O <=> 2,5-Diamino-6-(5'-triphosphoryl-3',4'-trihydroxy-2'-oxopentyl)-amino-4-oxopyrimidine (R04639, EC 3.5.4.16). Catalysed by GTP cyclohydrolase IA: folE2.
5. 7,8-Dihydroneopterin 3'-triphosphate => Dihydroneopterin phosphate. Reaction R04638. No gene is listed for this step.
6. Dihydroneopterin phosphate => 7,8-Dihydroneopterin. Reaction R04621. No gene is listed for this step.
  Alternative to steps 5-6: 7,8-Dihydroneopterin 3'-triphosphate => 7,8-Dihydroneopterin. 7,8-Dihydroneopterin 3'-triphosphate + 3 H2O <=> 7,8-Dihydroneopterin + 3 Orthophosphate (R04620, EC 3.1.3.1). Catalysed by alkaline phosphatase D: phoD (MARHY3513).
7. 7,8-Dihydroneopterin => 6-(Hydroxymethyl)-7,8-dihydropterin. 7,8-Dihydroneopterin <=> Glycolaldehyde + 6-(Hydroxymethyl)-7,8-dihydropterin (R03504, EC 4.1.2.25). Catalysed by 7,8-dihydroneopterin aldolase/epimerase/oxygenase: folB (MARHY0518).
8. 6-(Hydroxymethyl)-7,8-dihydropterin => 6-Hydroxymethyl-7,8-dihydropterin diphosphate. ATP + 6-(Hydroxymethyl)-7,8-dihydropterin <=> AMP + 6-Hydroxymethyl-7,8-dihydropterin diphosphate (R03503, EC 2.7.6.3). Catalysed by 2-amino-4-hydroxy-6-hydroxymethyldihydropteridine diphosphokinase: MARHY0519, folK (MARHY0523).
9. From the product of step 7: 6-(Hydroxymethyl)-7,8-dihydropterin => Dihydropteroate. 6-(Hydroxymethyl)-7,8-dihydropterin + 4-Aminobenzoate <=> Dihydropteroate + H2O (R03066, EC 2.5.1.15). Catalysed by dihydropteroate synthase: folP (MARHY3197).
10. From the product of step 8: 6-Hydroxymethyl-7,8-dihydropterin diphosphate => Dihydropteroate. 6-Hydroxymethyl-7,8-dihydropterin diphosphate + 4-Aminobenzoate <=> Diphosphate + Dihydropteroate (R03067, EC 2.5.1.15). Catalysed by dihydropteroate synthase: folP.
11. Dihydropteroate => Dihydrofolate. ATP + Dihydropteroate + L-Glutamate <=> ADP + Orthophosphate + Dihydrofolate (R02237, EC 6.3.2.12, 6.3.2.17). Catalysed by dihydrofolate synthase / folylpolyglutamate synthase: folC (MARHY1731).
12. Dihydrofolate <=> Tetrahydrofolate. Tetrahydrofolate + NAD+ <=> Dihydrofolate + NADH + H+ (R00936, EC 1.5.1.3). Catalysed by dihydrofolate reductase: folA (MARHY0815). Alternatively: Tetrahydrofolate + NADP+ <=> Dihydrofolate + NADPH + H+ (R00939, EC 1.5.1.3). Catalysed by dihydrofolate reductase: folA.

Reaction sequence 2:
1. GTP => (8S)-3',8-Cyclo-7,8-dihydroguanosine 5'-triphosphate. GTP + S-Adenosyl-L-methionine + Reduced acceptor <=> (8S)-3',8-Cyclo-7,8-dihydroguanosine 5'-triphosphate + 5'-Deoxyadenosine + L-Methionine + Acceptor (R09394, EC 4.1.99.22). Catalysed by GTP 3',8-cyclase: moaA (MARHY3015).
2. (8S)-3',8-Cyclo-7,8-dihydroguanosine 5'-triphosphate => Precursor Z. (8S)-3',8-Cyclo-7,8-dihydroguanosine 5'-triphosphate + H2O <=> Precursor Z + Diphosphate (R11372, EC 4.6.1.17). Catalysed by cyclic pyranopterin monophosphate synthase: moaC (MARHY0805).
3. Precursor Z => Molybdopterin. Precursor Z + 2 Thiocarboxy-[sulfur-carrier protein] <=> Molybdopterin + 2 Sulfur-carrier protein (R09395, EC 2.8.1.12). Catalysed by molybdopterin synthase catalytic subunit: moaE (MARHY0386).
4. Molybdopterin => Adenylated molybdopterin. ATP + Molybdopterin <=> Diphosphate + Adenylated molybdopterin (R09726, EC 2.7.7.75). Catalysed by molybdopterin adenylyltransferase: moaB (MARHY0389).
5. Adenylated molybdopterin => Molybdoenzyme molybdenum cofactor. Adenylated molybdopterin + Molybdate <=> Molybdoenzyme molybdenum cofactor + AMP + H2O (R09735, EC 2.10.1.1). Catalysed by molybdopterin molybdotransferase: moeA (MARHY0388).

Reaction sequence 3 (genes listed for only part of it):
1. GTP => Formamidopyrimidine nucleoside triphosphate. Reaction R00428 (folE2), as in step 1 of reaction sequence 1.
2. Formamidopyrimidine nucleoside triphosphate => 2,5-Diaminopyrimidine nucleoside triphosphate. Reaction R05046 (folE2), as in step 2 of reaction sequence 1.
3. 2,5-Diaminopyrimidine nucleoside triphosphate => 2,5-Diamino-6-(5'-triphosphoryl-3',4'-trihydroxy-2'-oxopentyl)-amino-4-oxopyrimidine. Reaction R05048 (folE2), as in step 3 of reaction sequence 1.
4. 2,5-Diamino-6-(5'-triphosphoryl-3',4'-trihydroxy-2'-oxopentyl)-amino-4-oxopyrimidine => 7,8-Dihydroneopterin 3'-triphosphate. Reaction R04639 (folE2), as in step 4 of reaction sequence 1.
5. 7,8-Dihydroneopterin 3'-triphosphate => 6-Carboxy-5,6,7,8-tetrahydropterin. Reaction R09959. No gene is listed for this step.
6. 6-Carboxy-5,6,7,8-tetrahydropterin => 7-Carboxy-7-carbaguanine. 6-Carboxy-5,6,7,8-tetrahydropterin <=> 7-Carboxy-7-carbaguanine + Ammonia (R10002, EC 4.3.99.3). Catalysed by 7-carboxy-7-deazaguanine synthase: MARHY0096.
7. 7-Carboxy-7-carbaguanine => 7-Cyano-7-carbaguanine. 2 ATP + Ammonia + 7-Carboxy-7-carbaguanine <=> 2 AMP + 2 Diphosphate + 7-Cyano-7-carbaguanine (R09978, EC 6.3.4.20). Catalysed by 7-cyano-7-deazaguanine synthase: MARHY0095.
8. 7-Cyano-7-carbaguanine => 7-Aminomethyl-7-carbaguanine. 7-Aminomethyl-7-carbaguanine + 2 NADP+ <=> 7-Cyano-7-carbaguanine + 2 NADPH + 2 H+ (R07605, EC 1.7.1.13). Catalysed by 7-cyano-7-deazaguanine reductase: queF (MARHY2185).

Further reactions:
  GTP => 2,5-Diamino-6-(5-phospho-D-ribosylamino)pyrimidin-4(3H)-one. GTP + 4 H2O <=> Formate + 2,5-Diamino-6-(5-phospho-D-ribosylamino)pyrimidin-4(3H)-one + 2 Orthophosphate (R00425, EC 3.5.4.25). Catalysed by GTP cyclohydrolase II: ribA (MARHY0806); 3,4-dihydroxy 2-butanone 4-phosphate synthase / GTP cyclohydrolase II: ribB_A (MARHY0714).
  7,8-Dihydroneopterin 3'-triphosphate <=> 7,8-Dihydromonapterin 3'-triphosphate (R11082, EC 5.1.99.7). Catalysed by D-erythro-7,8-dihydroneopterin triphosphate epimerase: folX (MARHY3688).
  7,8-Dihydroneopterin => 7,8-Dihydroxanthopterin. 7,8-Dihydroneopterin + Oxygen <=> 7,8-Dihydroxanthopterin + Formate + Glycolaldehyde (R11037, EC 1.13.11.81). Catalysed by 7,8-dihydroneopterin aldolase/epimerase/oxygenase: folB.
  7,8-Dihydroneopterin <=> 7,8-Dihydromonapterin (R11073, EC 5.1.99.8). Catalysed by 7,8-dihydroneopterin aldolase/epimerase/oxygenase: folB.
  Dihydrofolate <=> Folate. Dihydrofolate + NAD+ <=> Folate + NADH + H+ (R02235, EC 1.5.1.3). Catalysed by dihydrofolate reductase: folA.
  Folate => Tetrahydrofolate. Tetrahydrofolate + 2 NAD+ <=> Folate + 2 NADH + 2 H+ (R00937, EC 1.5.1.3). Catalysed by dihydrofolate reductase: folA.
  Tetrahydrofolate <=> THF-L-glutamate. ATP + Tetrahydrofolate + L-Glutamate <=> ADP + Orthophosphate + THF-L-glutamate (R00942, EC 6.3.2.17). Catalysed by dihydrofolate synthase / folylpolyglutamate synthase: folC.
  Folate => Tetrahydrofolate. Tetrahydrofolate + 2 NADP+ <=> Folate + 2 NADPH + 2 H+ (R00940, EC 1.5.1.3). Catalysed by dihydrofolate reductase: folA.
  Dihydrofolate <=> Folate. Dihydrofolate + NADP+ <=> Folate + NADPH + H+ (R02236, EC 1.5.1.3). Catalysed by dihydrofolate reductase: folA.
  4a-Hydroxytetrahydrobiopterin => Dihydrobiopterin. 4a-Hydroxytetrahydrobiopterin <=> Dihydrobiopterin + H2O (R04734, EC 4.2.1.96). Catalysed by 4a-hydroxytetrahydrobiopterin dehydratase: MARHY2309.
  7,8-Dihydrobiopterin => Tetrahydrobiopterin. Tetrahydrobiopterin + NADP+ <=> 7,8-Dihydrobiopterin + NADPH + H+ (R11765, EC 1.5.1.3, 1.5.1.33). Catalysed by dihydrofolate reductase: folA; pteridine reductase: MARHY3101.
  Molybdoenzyme molybdenum cofactor => Guanylyl molybdenum cofactor. Molybdoenzyme molybdenum cofactor + GTP <=> Guanylyl molybdenum cofactor + Diphosphate (R11581, EC 2.7.7.77). Catalysed by molybdenum cofactor guanylyltransferase: mobA (MARHY0385).
  Molybdoenzyme molybdenum cofactor => Cytidylyl molybdenum cofactor. Molybdoenzyme molybdenum cofactor + CTP <=> Cytidylyl molybdenum cofactor + Diphosphate (R11582, EC 2.7.7.76). Catalysed by molybdenum cofactor cytidylyltransferase: MARHY1413.
  Chorismate => 4-Amino-4-deoxychorismate. Chorismate + L-Glutamine <=> 4-Amino-4-deoxychorismate + L-Glutamate (R01716, EC 2.6.1.85). Catalysed by para-aminobenzoate synthetase component I: pabB (MARHY1704).
  4-Amino-4-deoxychorismate => 4-Aminobenzoate. 4-Amino-4-deoxychorismate <=> 4-Aminobenzoate + Pyruvate (R05553, EC 4.1.3.38). Catalysed by 4-amino-4-deoxychorismate lyase: pabC (MARHY1439).
  Biopterin => Tetrahydrobiopterin. Tetrahydrobiopterin + 2 NADP+ <=> Biopterin + 2 NADPH + 2 H+ (R01812, EC 1.5.1.33). Catalysed by pteridine reductase: MARHY3101.
  Biopterin => 7,8-Dihydrobiopterin. 7,8-Dihydrobiopterin + NADP+ <=> Biopterin + NADPH + H+ (R12644, EC 1.5.1.33). Catalysed by pteridine reductase: MARHY3101.
  THF-polyglutamate <=> THF-polyglutamate. ATP + THF-polyglutamate(n) + L-Glutamate <=> ADP + Orthophosphate + THF-polyglutamate(n+1) (R04241, EC 6.3.2.17). Catalysed by dihydrofolate synthase / folylpolyglutamate synthase: folC.

Compounds on the reference map, across all species:
GTP; Tetrahydrofolate; 5-Phospho-alpha-D-ribose 1-diphosphate; 4-Hydroxybenzoate; Chorismate; Glycolaldehyde; Dihydrobiopterin; Tetrahydrobiopterin; Dihydrofolate; Folate; 4-Aminobenzoate; Sepiapterin; Dihydropteroate; 5,6,7,8-Tetrahydromethanopterin; 6-(Hydroxymethyl)-7,8-dihydropterin; 2,5-Diamino-6-(5-phospho-D-ribosylamino)pyrimidin-4(3H)-one; Pyrimidodiazepine; 7,8-Dihydrobiopterin; THF-polyglutamate; 6-Pyruvoyltetrahydropterin; 6-Lactoyl-5,6,7,8-tetrahydropterin; 6-Hydroxymethyl-7,8-dihydropterin diphosphate; 7,8-Dihydroneopterin; 7,8-Dihydroneopterin 3'-triphosphate; Formamidopyrimidine nucleoside triphosphate; 2,5-Diaminopyrimidine nucleoside triphosphate; Molybdopterin; Dihydroneopterin phosphate; Neopterin; 7,8-Dihydromethanopterin; 2,5-Diamino-6-(5'-triphosphoryl-3',4'-trihydroxy-2'-oxopentyl)-amino-4-oxopyrimidine; Biopterin; THF-L-glutamate; 4-Amino-4-deoxychorismate; 4a-Hydroxytetrahydrobiopterin; 7-Cyano-7-carbaguanine; 7-Aminomethyl-7-carbaguanine; Molybdoenzyme molybdenum cofactor; Precursor Z; Tetrahydrosarcinapterin; Adenylated molybdopterin; Guanylyl molybdenum cofactor; 6-Carboxy-5,6,7,8-tetrahydropterin; 7-Carboxy-7-carbaguanine; L-threo-Tetrahydrobiopterin; 4-(beta-D-Ribofuranosyl)aniline 5'-phosphate; N-[(7,8-Dihydropterin-6-yl)methyl]-4-(beta-D-ribofuranosyl)aniline 5'-phosphate; 7,8-Dihydroneopterin 2'-phosphate; 7,8-Dihydroneopterin 2',3'-cyclic phosphate; 5,6,7,8-Tetrahydromonapterin; 7,8-Dihydromonapterin; 7,8-Dihydroxanthopterin; 7,8-Dihydromonapterin 3'-triphosphate; 4-(beta-D-Ribofuranosyl)phenol 5'-phosphate; (8S)-3',8-Cyclo-7,8-dihydroguanosine 5'-triphosphate; Cytidylyl molybdenum cofactor; Thio-molybdenum cofactor; 6-(1'-Hydroxy-2'-oxopropyl)-tetrahydropterin

This pathway is Folate biosynthesis - Marinobacter nauticus ATCC 49840.
KEGG pathway mhc00790
Class: Metabolism > Metabolism of cofactors and vitamins

Modules complete in this genome:
  Tetrahydrofolate biosynthesis, GTP => THF (M00126)
  Molybdenum cofactor biosynthesis, GTP => molybdenum cofactor (M00880)

Related pathways:
  Purine metabolism; Benzoate degradation; Phenylalanine, tyrosine and tryptophan biosynthesis; One carbon pool by folate; Methane metabolism
